A KEGG organism pathway
Organism: Thioclava litoralis (Prokaryotes > Bacteria > Alphaproteobacteria > Thioclava)
Projected from a reference pathway through KEGG orthologs, so not all of it need apply to this organism.
Only part of this genome's gene assignments is listed here.

Genes:
* secA (RPE78_05745): preprotein translocase subunit SecA [K03070; EC 7.4.2.8]
* secB (RPE78_07630): preprotein translocase subunit SecB [K03071]
* secE (RPE78_03460): preprotein translocase subunit SecE [K03073]
* secF (RPE78_12470): preprotein translocase subunit SecF [K03074]
* secG (RPE78_01850): preprotein translocase subunit SecG [K03075]
* secY (RPE78_03255): preprotein translocase subunit SecY [K03076]
* lepB (RPE78_03615): signal peptidase I [K03100; EC 3.4.21.89]
* lspA (RPE78_06635): signal peptidase II [K03101; EC 3.4.23.36]
* ffh (RPE78_04765): signal recognition particle subunit SRP54 [K03106; EC 3.6.5.4]
* ftsY (RPE78_01755): fused signal recognition particle receptor [K03110]
* tatA (RPE78_10670): sec-independent protein translocase protein TatA [K03116]
* tatB (RPE78_10675): sec-independent protein translocase protein TatB [K03117]
* tatC (RPE78_10680): sec-independent protein translocase protein TatC [K03118]
* yajC (RPE78_12460): preprotein translocase subunit YajC [K03210]
* yidC (RPE78_03075): YidC/Oxa1 family membrane protein insertase [K03217]

The pathway described above: Protein export - Thioclava litoralis
KEGG pathway tlb03060
Class: Genetic Information Processing > Folding, sorting and degradation

The protein export is the active transport of proteins from the cytoplasm to the exterior of the cell, or to the periplasmic compartment in Gram-negative bacteria. The sec dependent pathway is the general protein export system that transports newly synthesized proteins into or across the cell membrane. The translocation channel is formed from a conserved trimeric membrane protein complex, called the Sec61/SecY complex. The twin-arginine translocation (Tat) pathway is another protein transport system that transports folded proteins in bacteria, archaea, and chloroplasts. Many Tat systems comprise three functionally different membrane proteins, TatA, TatB, and TatC, but TatA and TatE seem to have overlapping functions, with TatA having by far the more important role.
